Pathway: Glutathione metabolism - Aeromicrobium senzhongii
KEGG pathway asez00480
Organism: Aeromicrobium senzhongii (Prokaryotes > Bacteria > Actinomycetota > Aeromicrobium)
The steps and any description are KEGG's general ones. This genome's genes are matched to them by orthology.
Class: Metabolism > Metabolism of other amino acids

[Reactions]
- L-Glutamate => gamma-L-Glutamyl-L-cysteine. ATP + L-Glutamate + L-Cysteine <=> ADP + Orthophosphate + gamma-L-Glutamyl-L-cysteine (R00894, EC 6.3.2.2). Catalysed by glutamate---cysteine ligase / carboxylate-amine ligase: H9L21_03555, H9L21_11075.
- 5-Oxoproline => L-Glutamate. ATP + 5-Oxoproline + 2 H2O <=> ADP + Orthophosphate + L-Glutamate (R00251, EC 3.5.2.9). Catalysed by 5-oxoprolinase (ATP-hydrolysing) subunit A: H9L21_03020.
- Glutathione => Glutathione disulfide. Hydrogen peroxide + 2 Glutathione <=> Glutathione disulfide + 2 H2O (R00274, EC 1.11.1.9). Catalysed by glutathione peroxidase: H9L21_10495.
- Glutathione => Cys-Gly + L-Glutamate. Glutathione + H2O <=> Cys-Gly + L-Glutamate (R00494, EC 3.4.19.13). Catalysed by gamma-glutamyltranspeptidase / glutathione hydrolase: H9L21_12840, ggt (H9L21_03785).
- Cys-Gly => Glycine + L-Cysteine. Cys-Gly + H2O <=> L-Cysteine + Glycine (R00899, EC 3.4.11.1, 3.4.11.2). Catalysed by leucyl aminopeptidase: H9L21_05750; aminopeptidase N: pepN (H9L21_03550).
- Glutathione + L-Amino acid => (5-L-Glutamyl)-L-amino acid + Cys-Gly. Glutathione + L-Amino acid <=> Cys-Gly + (5-L-Glutamyl)-L-amino acid (R01262, EC 2.3.2.2). Catalysed by gamma-glutamyltranspeptidase / glutathione hydrolase: H9L21_12840, ggt.
- R-S-Glutathione => R-S-Cysteinylglycine + L-Glutamate. R-S-Glutathione + H2O <=> R-S-Cysteinylglycine + L-Glutamate (R03916, EC 2.3.2.2). Catalysed by gamma-glutamyltranspeptidase / glutathione hydrolase: H9L21_12840, ggt.
- R-S-Cysteinylglycine => S-Substituted L-cysteine + Glycine. R-S-Cysteinylglycine + H2O <=> S-Substituted L-cysteine + Glycine (R04951, EC 3.4.11.1, 3.4.11.2). Catalysed by leucyl aminopeptidase: H9L21_05750; aminopeptidase N: pepN.
- NADP+ => NADPH. Isocitrate + NADP+ <=> 2-Oxoglutarate + CO2 + NADPH + H+ (R00267, EC 1.1.1.42). Catalysed by isocitrate dehydrogenase: H9L21_12805.
- NADP+ => NADPH. 6-Phospho-D-gluconate + NADP+ <=> D-Ribulose 5-phosphate + CO2 + NADPH + H+ (R01528, EC 1.1.1.44). Catalysed by 6-phosphogluconate dehydrogenase: gnd (H9L21_00015).
- NADP+ => NADPH. beta-D-Glucose 6-phosphate + NADP+ <=> D-Glucono-1,5-lactone 6-phosphate + NADPH + H+ (R02736, EC 1.1.1.363, 1.1.1.49). Catalysed by glucose-6-phosphate 1-dehydrogenase: H9L21_08615.
